D-ribose degradation in Bacillus smithii 7_3_47FAA

Class: Carbohydrate metabolism. Proteins placed by automatic annotation (unreviewed entries).

Sub-pathway: D-ribose 5-phosphate from beta-D-ribopyranose
Step 2 of 2: ribokinase (EC 2.7.1.15). Genes: rbsK (HMPREF1015_02593, G9QJE5)
  D-ribose + ATP = D-ribose 5-phosphate + ADP + H(+) [RHEA:13697]
